Glutathione metabolism in Aphanothece sacrum FPU1

Class: Sulfur metabolism. Proteins placed by automatic annotation (unreviewed entries).

Member: gamma-glutamyltransferase (EC 2.3.2.2); glutathione gamma-glutamate hydrolase (EC 3.4.19.13). Genes: AsFPU1_0770 (A0A401IDL1)
  an N-terminal (5-L-glutamyl)-[peptide] + an alpha-amino acid = 5-L-glutamyl amino acid + an N-terminal L-alpha-aminoacyl-[peptide] [RHEA:23904]
  an S-substituted glutathione + H2O = an S-substituted L-cysteinylglycine + L-glutamate [RHEA:59468]
  glutathione + H2O = L-cysteinylglycine + L-glutamate [RHEA:28807]
